AGORA2 Bacteroides stercoris ERR2230094: Valine, leucine, and isoleucine metabolism
Organism: Bacteroides stercoris ERR2230094
22 reactions and 11 genes.

- (R)-2,3-Dihydroxy-3-methylpentanoate + NADP+ <-> (R)-3-Hydroxy-3-methyl-2-oxopentanoate + H+ + NADPH in the cytosol. (R)-2,3-Dihydroxy-3-methylpentanoate:NADP+ oxidoreductase (EC 1.1.1.86), encoded by ERR2230094.contigs.RAST.CDS.2675.
- (S)-2-Aceto-2-hydroxybutanoate <-> (R)-3-Hydroxy-3-methyl-2-oxopentanoate in the cytosol. (S)-2-Aceto-2-hydroxybutanoate isomerase (EC 1.1.1.86, 5.4.99.3), encoded by ERR2230094.contigs.RAST.CDS.2675.
- (R)-2,3-Dihydroxy-3-methylbutanoate -> 3-methyl-2-oxobutanoate + H2O in the cytosol. dihydroxy-acid dehydratase (2,3-dihydroxy-3-methylbutanoate) (EC 4.2.1.9), encoded by ERR2230094.contigs.RAST.CDS.2679.
- 3-Carboxy-3-hydroxy-4-methylpentanoate + CoA + H+ <-> 3-methyl-2-oxobutanoate + Acetyl-CoA + H2O in the cytosol. 3-methyl-2-oxobutanoate synthase (EC 2.3.3.13, 4.1.3.12), encoded by ERR2230094.contigs.RAST.CDS.2356.
- 2-Oxoglutarate + L-valine <-> 3-methyl-2-oxobutanoate + L-glutamate in the cytosol. Valine Transaminase (EC 2.6.1.42, 2.6.1.6), encoded by ERR2230094.contigs.RAST.CDS.2862.
- 2-Oxoglutarate + L-isoleucine <-> 3-methyl-2-oxopentanoate + L-glutamate in the cytosol. Isoleucine Transaminase (EC 2.6.1.42), encoded by ERR2230094.contigs.RAST.CDS.2862.
- 3-methyl-2-oxopentanoate + CoA + NAD+ -> 2-methylbutanoyl-CoA(4-) + CO2 + NADH in the cytosol. 2-oxoisovalerate dehydrogenase (acylating; 3-methyl-2-oxopentanoate) (EC 1.2.1.25), no gene assigned.
- 2-Oxoglutarate + L-leucine <-> 4-methyl-2-oxopentanoate + L-glutamate in the cytosol. Leucine Transaminase (EC 2.6.1.42, 2.6.1.6, 2.6.1.67), encoded by ERR2230094.contigs.RAST.CDS.2862.
- 4-methyl-2-oxopentanoate + CoA + NAD+ <-> CO2 + Isovaleryl-CoA + NADH in the cytosol. 2-oxoisovalerate dehydrogenase (acylating; 4-methyl-2-oxopentaoate) (EC 1.2.1.25), no gene assigned.
- (R)-2,3-Dihydroxy-3-methylpentanoate -> 3-methyl-2-oxopentanoate + H2O in the cytosol. Dihydroxy-acid dehydratase (2,3-dihydroxy-3-methylpentanoate) (EC 4.2.1.9), encoded by ERR2230094.contigs.RAST.CDS.2679.
- 3-Carboxy-2-hydroxy-4-methylpentanoate + NAD+ <-> 3-Carboxy-4-methyl-2-oxopentanoate + H+ + NADH in the cytosol. 3-isopropylmalate dehydrogenase (EC 1.1.1.85), encoded by ERR2230094.contigs.RAST.CDS.2351.
- 3-Carboxy-2-hydroxy-4-methylpentanoate <-> 2-Isopropylmaleate + H2O in the cytosol. 3-isopropylmalate dehydratase (EC 4.2.1.33), encoded by ERR2230094.contigs.RAST.CDS.2354 or ERR2230094.contigs.RAST.CDS.2355 or (ERR2230094.contigs.RAST.CDS.2355 and ERR2230094.contigs.RAST.CDS.2354).
- 2-Isopropylmaleate + H2O <-> 3-Carboxy-3-hydroxy-4-methylpentanoate in the cytosol. 2-isopropylmalate hydratase (EC 4.2.1.33), encoded by ERR2230094.contigs.RAST.CDS.2354 or ERR2230094.contigs.RAST.CDS.2355 or (ERR2230094.contigs.RAST.CDS.2354 and ERR2230094.contigs.RAST.CDS.2355).
- (R)-2,3-Dihydroxy-3-methylbutanoate + NADP+ <-> (S)-2-Acetolactate + H+ + NADPH in the cytosol. ketol-acid reductoisomerase (2,3-dihydroxy-3-methylbutanoate) (EC 1.1.1.86), encoded by ERR2230094.contigs.RAST.CDS.2675.
- (S)-2-Acetolactate + Thiamine diphosphate <-> Hydroxy ethyl Thiamin diphosphate + Pyruvate in the cytosol. 2-Acetolactate pyruvate-lyase (carboxylating) (EC 2.2.1.6), encoded by ERR2230094.contigs.RAST.CDS.2678 and ERR2230094.contigs.RAST.CDS.2677.
- 2-Oxobutanoate + Hydroxy ethyl Thiamin diphosphate <-> (S)-2-Aceto-2-hydroxybutanoate + Thiamine diphosphate in the cytosol. (S)-2-Aceto-2-hydroxybutanoate pyruvate-lyase (carboxylating) (EC 2.2.1.6), encoded by ERR2230094.contigs.RAST.CDS.2678 and ERR2230094.contigs.RAST.CDS.2677.
- H+ + Pyruvate + Thiamine diphosphate -> CO2 + Hydroxy ethyl Thiamin diphosphate in the cytosol. pyruvatethiamin diphosphate acetaldehydetransferase (EC 2.2.1.6), encoded by ERR2230094.contigs.RAST.CDS.2677 and ERR2230094.contigs.RAST.CDS.2678.
- (S)-2-Acetolactate <-> 2-Oxo-3-hydroxyisovalerate in the cytosol. (S)-2-Acetolactate isomerase (EC 5.4.99.3, 1.1.1.86), encoded by ERR2230094.contigs.RAST.CDS.2675.
- (R)-2,3-Dihydroxy-3-methylbutanoate + NADP+ <-> 2-Oxo-3-hydroxyisovalerate + H+ + NADPH in the cytosol. ketol-acid reductoisomerase (2,3-dihydroxy-3-methylbutanoate) (EC 1.1.1.86), encoded by ERR2230094.contigs.RAST.CDS.2675.
- 2 H2O + 3 L-leucine -> CO2 + 2 Isocaproate + Isovalerate, 3-Methylbutanoate + 3 Ammonium in the cytosol. Leucine oxidation by gut bacteria, no gene assigned.
- H+ + (S)-methylmalonyl-CoA(5-) -> CO2 + Propanoyl-CoA in the cytosol. Methylmalonyl Coenzyme A Decarboxylase (EC 4.1.1.9), encoded by ERR2230094.contigs.RAST.CDS.2153 or ERR2230094.contigs.RAST.CDS.2150.
- 4 H2O + 5 L-valine -> CO2 + H+ + 6 Isobutyrate, 2-Methylpropanoate + 5 Ammonium in the cytosol. Valine oxidation by gut bacteria, no gene assigned.